# Amino acid metabolism > biosynthesis > aspartate family > aspartate-derived amino acids > methionine > salvage pathway > acireductone dioxygenase (ARD)

Organism: Musa acuminata
Source: MapMan bin assignment (PLAZA 5.0)

Genes assigned to this bin (4):
Ma07_g27160, Ma01_g07630, Ma02_g10770, Ma04_g10650

Identifier: 4.1.2.2.6.4.5
Parent bin: Amino acid metabolism > biosynthesis > aspartate family > aspartate-derived amino acids > methionine > salvage pathway
